Nucleotide excision repair - Pseudomonas piscis
KEGG pathway ppii03420
Organism: Pseudomonas piscis (Prokaryotes > Bacteria > other Gammaproteobacteria > Pseudomonas)
The steps and any description are KEGG's general ones. This genome's genes are matched to them by orthology.
Class: Genetic Information Processing > Replication and repair

Genes
- mfd (QL104_10310): transcription-repair coupling factor [K03723; EC 5.6.2.4]
- QL104_19485: excinuclease ABC subunit UvrA [K03701]
- uvrA (QL104_28135): excinuclease ABC subunit UvrA [K03701]
- uvrB (QL104_10780): excinuclease ABC subunit UvrB [K03702]
- uvrC (QL104_18900): excinuclease ABC subunit UvrC [K03703]
- uvrD (QL104_31215): DNA helicase II [K03657; EC 5.6.2.4]
- polA (QL104_00435): DNA polymerase I [K02335; EC 2.7.7.7]
- ligA (QL104_09925): NAD-dependent DNA ligase LigA [K01972; EC 6.5.1.2]
- ligB (QL104_29285): NAD-dependent DNA ligase LigB [K01972; EC 6.5.1.2]
- QL104_14775: ATP-dependent DNA helicase [K10844; EC 5.6.2.3]
